A KEGG organism pathway
Organism: Pectobacterium atrosepticum JG10-08 (Prokaryotes > Bacteria > Enterobacteria > Pectobacterium)
The steps and any description are KEGG's general ones. This genome's genes are matched to them by orthology.

Genes
  EV46_08245: flagellar hook-basal body protein FliE [K02408]
  EV46_08240: flagellar M-ring protein FliF [K02409]
  fliG (EV46_08235): flagellar motor switch protein G [K02410]
  fliH (EV46_08230): flagellar assembly protein H [K02411]
  fliI (EV46_08225): ATP synthase [K02412; EC 7.4.2.8]
  fliJ (EV46_08220): flagellar biosynthesis chaperone [K02413]
  EV46_08215: flagellar hook-length control protein [K02414]
  fliL (EV46_08210): flagellar basal body-associated protein FliL [K02415]
  fliM (EV46_08205): flagellar motor switch protein FliM [K02416]
  fliN (EV46_08200): flagellar motor switch protein FliN [K02417]
  EV46_08195: flagellar assembly protein FliO [K02418]
  fliP (EV46_08190): flagellar biosynthesis protein flip [K02419]
  fliQ (EV46_08185): flagellar biosynthesis protein FliQ [K02420]
  fliR (EV46_08180): flagellar biosynthesis protein FliR [K02421]
  EV46_08105: flagellar protein [K03516]
  EV46_08100: flagellar biosynthesis protein FlhA [K02400]
  flhB (EV46_08095): flagellar biosynthesis protein FlhB [K02401]
  EV46_08120: flagellar basal body P-ring biosynthesis protein FlgA [K02386]
  EV46_08125: flagellar biosynthesis protein FlgB [K02387]
  flgC (EV46_08130): flagellar basal body rod protein FlgC [K02388]
  flgD (EV46_08135): flagellar basal body rod modification protein [K02389]
  flgE (EV46_08140): flagellar hook protein FlgE [K02390]
  flgF (EV46_08145): flagellar basal body rod protein FlgF [K02391]
  flgG (EV46_08150): flagellar basal body rod protein FlgG [K02392]
  EV46_08155: flagellar L-ring protein FlgH [K02393]
  flgI (EV46_08160): flagellar basal body P-ring biosynthesis protein FlgA [K02394]
  flgJ (EV46_08165): flagellar rod assembly protein FlgJ [K02395]
  flgK (EV46_08170): flagellar hook protein FlgK [K02396]
  flgL (EV46_08175): flagellar hook protein FlgL [K02397]
  EV46_08265: flagellin [K02406]
  EV46_14040: flagellin [K02406]
  EV46_08260: flagellar cap protein FliD [K02407]
  fliS (EV46_08255): flagellar protein FliS [K02422]
  EV46_08250: flagellar biosynthesis protein FliT [K02423]
  EV46_08050: flagellar motor protein MotA [K02556]
  motB (EV46_08055): flagellar motor protein MotB [K02557]
  EV46_08115: flagellar biosynthesis anti-sigma factor FlgM [K02398]
  EV46_08110: flagellar biosynthesis protein FlgN [K02399]
  EV46_01360: amino acid ABC transporter substrate-binding protein [K02424]
  EV46_08310: flagella biosynthesis protein FliZ [K02425]
  EV46_02925: RNA polymerase sigma factor RpoD [K03086]
  EV46_08040: transcriptional regulator [K02403]
  EV46_08045: transcriptional regulator [K02402]
  EV46_01575: RNA polymerase factor sigma-54 [K03092]
  fliA (EV46_08305): flagellar biosynthesis sigma factor [K02405]

This pathway is Flagellar assembly - Pectobacterium atrosepticum JG10-08.
KEGG pathway patr02040
Class: Cellular Processes > Cell motility
